Organism: Salvia bowleyana
Source: MapMan bin assignment (PLAZA 5.0)

Genes assigned to this bin (1):
- SalBow4G1948

MapMan bin: Solute transport > carrier-mediated transport > MFS superfamily > N-acetylglucosamine transporter (NGT)
Identifier: 24.2.2.11
Parent bin: Solute transport > carrier-mediated transport > MFS superfamily
